Organism: Mus musculus (translated from human by orthology)
Evidence: text mining, prediction, high-throughput screens or automatic expansion of pathway diagrams; not curated as such by hand

Text-mined or predicted regulation:
1. Transcription factors without a cited paper, each regulates transcription of [this gene product]: Cebpa, Ctcf, Egr1, Fos, Mitf [PAZAR, DoRothEA confidence D]

Target: Gabrr2
Identifier: P56476
Protein name: Gamma-aminobutyric acid receptor subunit rho-2